Organism: Breznakia blatticola. Proteins placed by automatic annotation (unreviewed entries).

Sub-pathway: N(2)-acetyl-L-ornithine from L-glutamate
Step 1 of 4: amino-acid N-acetyltransferase (EC 2.3.1.1); glutamate N-acetyltransferase (EC 2.3.1.35). Genes: argJ (EDD63_10773, A0A4R8A977)
  L-glutamate + acetyl-CoA = N-acetyl-L-glutamate + CoA + H(+) [RHEA:24292]
  N(2)-acetyl-L-ornithine + L-glutamate = N-acetyl-L-glutamate + L-ornithine [RHEA:15349]
Step 2 of 4: acetylglutamate kinase (EC 2.7.2.8). Genes: argB (EDD63_10774, A0A4R8A5B9)
  N-acetyl-L-glutamate + ATP = N-acetyl-L-glutamyl 5-phosphate + ADP [RHEA:14629]
Step 3 of 4: N-acetyl-gamma-glutamyl-phosphate reductase (EC 1.2.1.38). Genes: argC (EDD63_10772, A0A4R8A2X0)
  N-acetyl-L-glutamate 5-semialdehyde + phosphate + NADP(+) = N-acetyl-L-glutamyl 5-phosphate + NADPH + H(+) [RHEA:21588]
Step 4 of 4: acetylornithine transaminase (EC 2.6.1.11). Genes: argD (EDD63_10775, A0A4R8A373)
  N(2)-acetyl-L-ornithine + 2-oxoglutarate = N-acetyl-L-glutamate 5-semialdehyde + L-glutamate [RHEA:18049]

Sub-pathway: carbamoyl phosphate from bicarbonate
Step 1 of 1: carbamoyl-phosphate synthase (glutamine-hydrolyzing) (EC 6.3.5.5). Genes: carA (EDD63_1516, A0A4R7Z8P1)
  hydrogencarbonate + L-glutamine + 2 ATP + H2O = carbamoyl phosphate + L-glutamate + 2 ADP + phosphate + 2 H(+) [RHEA:18633]
  L-glutamine + H2O = L-glutamate + NH4(+) [RHEA:15889]
Step 1 of 1: carbamoyl-phosphate synthase (glutamine-hydrolyzing) (EC 6.3.5.5); carbamoyl-phosphate synthase (ammonia) (EC 6.3.4.16). Genes: carB (EDD63_1515, A0A4R7Z9P4)
  hydrogencarbonate + L-glutamine + 2 ATP + H2O = carbamoyl phosphate + L-glutamate + 2 ADP + phosphate + 2 H(+) [RHEA:18633]
  hydrogencarbonate + NH4(+) + 2 ATP = carbamoyl phosphate + 2 ADP + phosphate + 2 H(+) [RHEA:18029]

Sub-pathway: L-arginine from L-ornithine and carbamoyl phosphate
Step 2 of 3: argininosuccinate synthase (EC 6.3.4.5). Genes: argG (EDD63_10770, A0A4R8A2X3)
  L-citrulline + L-aspartate + ATP = 2-(N(omega)-L-arginino)succinate + AMP + diphosphate + H(+) [RHEA:10932]
Step 3 of 3: argininosuccinate lyase (EC 4.3.2.1). Genes: argH (EDD63_10771, A0A4R8A5W4)
  2-(N(omega)-L-arginino)succinate = fumarate + L-arginine [RHEA:24020]

Pathway: L-arginine biosynthesis (amino-acid biosynthesis) in Breznakia blatticola.
